Organism: Chryseobacterium cheonjiense. Proteins placed by automatic annotation (unreviewed entries).

Sub-pathway: glycine from L-threonine
Step 2 of 2: glycine C-acetyltransferase (EC 2.3.1.29). Genes: kbl (HHL20_09590, A0A7Y0FIL2)
  glycine + acetyl-CoA = (2S)-2-amino-3-oxobutanoate + CoA [RHEA:20736]

Pathway: L-threonine degradation via oxydo-reductase pathway (amino-acid degradation) in Chryseobacterium cheonjiense.
